Glycolysis in Muribaculum gordoncarteri

Class: Carbohydrate degradation. Proteins placed by automatic annotation (unreviewed entries).

Sub-pathway: D-glyceraldehyde 3-phosphate and glycerone phosphate from D-glucose
Step 2 of 4: glucose-6-phosphate isomerase (EC 5.3.1.9). Genes: pgi (E7746_11845, A0A4P7VQH0)
  alpha-D-glucose 6-phosphate = beta-D-fructose 6-phosphate [RHEA:11816]
Step 3 of 4: diphosphate--fructose-6-phosphate 1-phosphotransferase (EC 2.7.1.90). Genes: pfp (E7746_08850, A0A4P7VJN8)
  beta-D-fructose 6-phosphate + diphosphate = beta-D-fructose 1,6-bisphosphate + phosphate + H(+) [RHEA:13613]
Step 3 of 4: 6-phosphofructokinase (EC 2.7.1.11). Genes: pfkA (E7746_12420, A0A4P7VQP4)
  beta-D-fructose 6-phosphate + ATP = beta-D-fructose 1,6-bisphosphate + ADP + H(+) [RHEA:16109]

Sub-pathway: D-glyceraldehyde 3-phosphate from glycerone phosphate
Step 1 of 1: triose-phosphate isomerase (EC 5.3.1.1). Genes: tpiA (E7746_05090, A0A4P7VPS8)
  D-glyceraldehyde 3-phosphate = dihydroxyacetone phosphate [RHEA:18585]

Sub-pathway: pyruvate from D-glyceraldehyde 3-phosphate
Step 2 of 5: phosphoglycerate kinase (EC 2.7.2.3). Genes: pgk (E7746_04925, A0A4V1D1I0)
  (2R)-3-phosphoglycerate + ATP = (2R)-3-phospho-glyceroyl phosphate + ADP [RHEA:14801]
Step 3 of 5: phosphoglycerate mutase (2,3-diphosphoglycerate-dependent) (EC 5.4.2.11); phosphoglycerate mutase (2,3-diphosphoglycerate-independent) (EC 5.4.2.12). Genes: gpmA (E7746_05265, A0A4P7VIW1), gpmI (E7746_08295, A0A4V1D1P0)
  (2R)-2-phosphoglycerate = (2R)-3-phosphoglycerate [RHEA:15901]
Step 4 of 5: phosphopyruvate hydratase (EC 4.2.1.11). Genes: eno (E7746_10050, A0A4P7VKH4)
  (2R)-2-phosphoglycerate = phosphoenolpyruvate + H2O [RHEA:10164]
Step 5 of 5: pyruvate kinase (EC 2.7.1.40). Genes: pyk (E7746_12125, A0A4P7VQL0)
  pyruvate + ATP = phosphoenolpyruvate + ADP + H(+) [RHEA:18157]
